A KEGG organism pathway
Organism: Photorhabdus asymbiotica (Prokaryotes > Bacteria > Enterobacteria > Photorhabdus)
Derived from the reference map by orthology, which does not show that the pathway is active here.

Reaction sequence 1:
1) Chorismate <=> 4-Hydroxybenzoate. 4-Hydroxybenzoate + Pyruvate <=> Chorismate (R01302, EC 4.1.3.40). Catalysed by chorismate lyase: ubiC (PAU_03931).
2) 4-Hydroxybenzoate + all-trans-Polyprenyl diphosphate => 4-Hydroxy-3-polyprenylbenzoate. all-trans-Polyprenyl diphosphate + 4-Hydroxybenzoate <=> 4-Hydroxy-3-polyprenylbenzoate + Diphosphate (R05000, EC 2.5.1.39). Catalysed by 4-hydroxybenzoate polyprenyltransferase: ubiA (PAU_03930).
3) 4-Hydroxy-3-polyprenylbenzoate => 2-Polyprenylphenol. 2-Polyprenylphenol + CO2 <=> 4-Hydroxy-3-polyprenylbenzoate (R04985, EC 4.1.1.98). Catalysed by 4-hydroxy-3-polyprenylbenzoate decarboxylase: ubiD (PAU_03876); flavin prenyltransferase: ubiX (PAU_01458).
4) 2-Polyprenylphenol => 2-Polyprenyl-6-hydroxyphenol. 2-Polyprenylphenol + NADPH + H+ + Oxygen <=> 2-Polyprenyl-6-hydroxyphenol + NADP+ + H2O (R08768, EC 1.14.13.240). Catalysed by 2-polyprenylphenol 6-hydroxylase: visC (PAU_01158).
5) 2-Polyprenyl-6-hydroxyphenol => 2-Polyprenyl-6-methoxyphenol. 2-Polyprenyl-6-hydroxyphenol + S-Adenosyl-L-methionine <=> 2-Polyprenyl-6-methoxyphenol + S-Adenosyl-L-homocysteine (R08769, EC 2.1.1.222). Catalysed by 2-polyprenyl-6-hydroxyphenyl methylase / 3-demethylubiquinone-9 3-methyltransferase: ubiG (PAU_01557).
6) 2-Polyprenyl-6-methoxyphenol => 2-Methoxy-6-all-trans-polyprenyl-1,4-benzoquinol. 2-Polyprenyl-6-methoxyphenol + Oxygen <=> 2-Methoxy-6-all-trans-polyprenyl-1,4-benzoquinol + H2O (R12658, EC 1.14.13.-). Catalysed by 2-octaprenyl-6-methoxyphenol hydroxylase: ubiH (PAU_01157).
7) 2-Methoxy-6-all-trans-polyprenyl-1,4-benzoquinol => 5-Methoxy-2-methyl-3-(all-trans-polyprenyl)benzene-1,4-diol. S-Adenosyl-L-methionine + 2-Methoxy-6-all-trans-polyprenyl-1,4-benzoquinol <=> S-Adenosyl-L-homocysteine + 5-Methoxy-2-methyl-3-(all-trans-polyprenyl)benzene-1,4-diol (R09737, EC 2.1.1.201). Catalysed by demethylmenaquinone methyltransferase / 2-methoxy-6-polyprenyl-1,4-benzoquinol methylase: ubiE (PAU_03884).
8) 5-Methoxy-2-methyl-3-(all-trans-polyprenyl)benzene-1,4-diol => 3-Demethylubiquinol. 5-Methoxy-2-methyl-3-(all-trans-polyprenyl)benzene-1,4-diol + Reduced acceptor + Oxygen <=> 3-Demethylubiquinol + Acceptor + H2O (R12067, EC 1.14.99.60). Catalysed by 3-demethoxyubiquinol 3-hydroxylase: ubiF (PAU_03144).
9) 3-Demethylubiquinol => Ubiquinol. S-Adenosyl-L-methionine + 3-Demethylubiquinol <=> S-Adenosyl-L-homocysteine + Ubiquinol (R12657, EC 2.1.1.64). Catalysed by 2-polyprenyl-6-hydroxyphenyl methylase / 3-demethylubiquinone-9 3-methyltransferase: ubiG.

Reaction sequence 2:
1) Chorismate <=> Isochorismate (R01717, EC 5.4.4.2). Catalysed by isochorismate synthase: phbC (PAU_00892).
2) Isochorismate => 2-Succinyl-5-enolpyruvyl-6-hydroxy-3-cyclohexene-1-carboxylate. Isochorismate + 2-Oxoglutarate <=> 2-Succinyl-5-enolpyruvyl-6-hydroxy-3-cyclohexene-1-carboxylate + CO2 (R08165, EC 2.2.1.9). Catalysed by 2-succinyl-5-enolpyruvyl-6-hydroxy-3-cyclohexene-1-carboxylate synthase: menD (PAU_01538).
3) 2-Succinyl-5-enolpyruvyl-6-hydroxy-3-cyclohexene-1-carboxylate => (1R,6R)-6-Hydroxy-2-succinylcyclohexa-2,4-diene-1-carboxylate. 2-Succinyl-5-enolpyruvyl-6-hydroxy-3-cyclohexene-1-carboxylate <=> (1R,6R)-6-Hydroxy-2-succinylcyclohexa-2,4-diene-1-carboxylate + Pyruvate (R08166, EC 4.2.99.20). Catalysed by 2-succinyl-6-hydroxy-2,4-cyclohexadiene-1-carboxylate synthase: PAU_01539.
4) (1R,6R)-6-Hydroxy-2-succinylcyclohexa-2,4-diene-1-carboxylate => 2-Succinylbenzoate. 2-Succinylbenzoate + H2O <=> (1R,6R)-6-Hydroxy-2-succinylcyclohexa-2,4-diene-1-carboxylate (R04031, EC 4.2.1.113). Catalysed by o-succinylbenzoate synthase: menC (PAU_01541).
5) 2-Succinylbenzoate => 2-Succinylbenzoyl-CoA. ATP + 2-Succinylbenzoate + CoA <=> AMP + Diphosphate + 2-Succinylbenzoyl-CoA (R04030, EC 6.2.1.26). Catalysed by o-succinylbenzoate---CoA ligase: menE (PAU_01542).
6) 2-Succinylbenzoyl-CoA <=> 1,4-Dihydroxy-2-naphthoyl-CoA. 2-Succinylbenzoyl-CoA <=> 1,4-Dihydroxy-2-naphthoyl-CoA + H2O (R07263, EC 4.1.3.36). Catalysed by naphthoate synthase: menB (PAU_01540).
7) 1,4-Dihydroxy-2-naphthoyl-CoA => 1,4-Dihydroxy-2-naphthoate. 1,4-Dihydroxy-2-naphthoyl-CoA + H2O <=> 1,4-Dihydroxy-2-naphthoate + CoA (R07262, EC 3.1.2.28). Catalysed by 1,4-dihydroxy-2-naphthoyl-CoA hydrolase: PAU_01905.
8) 1,4-Dihydroxy-2-naphthoate + all-trans-Polyprenyl diphosphate => Demethylmenaquinol. all-trans-Polyprenyl diphosphate + 1,4-Dihydroxy-2-naphthoate <=> Demethylmenaquinol + Diphosphate + CO2 (R10757, EC 2.5.1.74). Catalysed by 1,4-dihydroxy-2-naphthoate polyprenyltransferase: menA (PAU_04252).
9) Demethylmenaquinol => Menaquinol. Demethylmenaquinol + S-Adenosyl-L-methionine <=> Menaquinol + S-Adenosyl-L-homocysteine (R09736, EC 2.1.1.163). Catalysed by demethylmenaquinone methyltransferase / 2-methoxy-6-polyprenyl-1,4-benzoquinol methylase: ubiE.

Further reactions:
  Phylloquinone => Phylloquinol. Phylloquinone + NADH + H+ <=> Phylloquinol + NAD+ (R03816, EC 1.6.5.2). Catalysed by NAD(P)H dehydrogenase (quinone): wrbA (PAU_02604).
  Links 2-Polyprenyl-3-methyl-6-methoxy-1,4-benzoquinone and 2-Polyprenyl-3-methyl-5-hydroxy-6-methoxy-1,4-benzoquinone. 2-Polyprenyl-3-methyl-6-methoxy-1,4-benzoquinone + Reduced acceptor + Oxygen <=> 2-Polyprenyl-3-methyl-5-hydroxy-6-methoxy-1,4-benzoquinone + Acceptor + H2O (R08775, EC 1.14.13.-). Catalysed by 3-demethoxyubiquinol 3-hydroxylase: ubiF.
  Menaquinone => Menaquinol. Menaquinone + H+ + NADH <=> Menaquinol + NAD+ (R02964, EC 1.6.5.2). Catalysed by NAD(P)H dehydrogenase (quinone): wrbA.
  2-Polyprenyl-6-methoxyphenol + Oxygen <=> 2-Polyprenyl-6-methoxy-1,4-benzoquinone + H2O (R08773, EC 1.14.13.-). Catalysed by 2-octaprenyl-6-methoxyphenol hydroxylase: ubiH.
  2-Polyprenyl-6-methoxy-1,4-benzoquinone + S-Adenosyl-L-methionine <=> 2-Polyprenyl-3-methyl-6-methoxy-1,4-benzoquinone + S-Adenosyl-L-homocysteine (R08774). Catalysed by demethylmenaquinone methyltransferase / 2-methoxy-6-polyprenyl-1,4-benzoquinol methylase: ubiE.

This pathway is Ubiquinone and other terpenoid-quinone biosynthesis - Photorhabdus asymbiotica.
KEGG pathway pay00130
Class: Metabolism > Metabolism of cofactors and vitamins

Modules complete in this genome:
  Ubiquinone biosynthesis, prokaryotes, chorismate (+ polyprenyl-PP) => ubiquinol (M00117)
